LPS lipid A biosynthesis in Algoriphagus boseongensis

Class: Bacterial outer membrane biogenesis. Proteins placed by automatic annotation (unreviewed entries).

Member: UDP-3-O-(3-hydroxymyristoyl)glucosamine N-acyltransferase (EC 2.3.1.191). Genes: lpxD (DFQ04_3554, A0A4R6T1M4)
  a UDP-3-O-[(3R)-3-hydroxyacyl]-alpha-D-glucosamine + a (3R)-hydroxyacyl-[ACP] = a UDP-2-N,3-O-bis[(3R)-3-hydroxyacyl]-alpha-D-glucosamine + holo-[ACP] + H(+) [RHEA:53836]
